Organism: Lachancea mirantina. Proteins placed by automatic annotation (unreviewed entries).

Sub-pathway: L-alpha-aminoadipate from 2-oxoglutarate
Step 1 of 5: homocitrate synthase (EC 2.3.3.14). Genes: LAMI_0E07448G (A0A1G4JMG4), LAMI_0E11210G (A0A1G4JPL4)
  acetyl-CoA + 2-oxoglutarate + H2O = (2R)-homocitrate + CoA + H(+) [RHEA:12929]
Step 3 of 5: homoaconitate hydratase (EC 4.2.1.36). Genes: LAMI_0B05160G (A0A1G4IWB9)
  (2R,3S)-homoisocitrate = cis-homoaconitate + H2O [RHEA:15485]

Sub-pathway: L-lysine from L-alpha-aminoadipate (fungal route)
Step 1 of 3: L-2-aminoadipate reductase (EC 1.2.1.95); L-aminoadipate-semialdehyde dehydrogenase (EC 1.2.1.31). Genes: LAMI_0D08988G (A0A1G4JDM5)
  (S)-2-amino-6-oxohexanoate + AMP + diphosphate + NADP(+) = L-2-aminoadipate + NADPH + ATP + H(+) [RHEA:46936]
  (S)-2-amino-6-oxohexanoate + NADP(+) + H2O = L-2-aminoadipate + NADPH + 2 H(+) [RHEA:12304]
  (S)-2-amino-6-oxohexanoate + NAD(+) + H2O = L-2-aminoadipate + NADH + 2 H(+) [RHEA:12308]
Step 3 of 3: saccharopine dehydrogenase (NAD(+), L-lysine-forming) (EC 1.5.1.7). Genes: LAMI_0F03378G (A0A1G4JX61)
  L-saccharopine + NAD(+) + H2O = L-lysine + 2-oxoglutarate + NADH + H(+) [RHEA:12440]

Pathway: L-lysine biosynthesis via AAA pathway (amino-acid biosynthesis) in Lachancea mirantina.
